One subsystem of EMBL GEMs Gordonia paraffinivorans NBRC 108238, a genome-scale metabolic model of Gordonia paraffinivorans NBRC 108238: 3 reactions and 2 genes.
The model file names no subsystems; reactions are grouped by the subsystem or pathway that their identifiers have in BiGG, VMH, KEGG or MetaCyc, so a group may be only a fragment of its pathway.

1. DCTP deaminase, EC 3.5.4.13
   CTP + H+ + H2O -> Ammonium + UTP  (cytosol)
   Genes: WP_006900111.1

2. ITP:cytidine 5'-phosphotransferase, EC 2.7.1.48
   Cytidine + ITP -> CMP + H+ + IDP  (cytosol)
   Genes: WP_006901827.1

3. Uridine kinase (ITP:Uridine), EC 2.7.1.48
   ITP + Uridine -> H+ + IDP + UMP  (cytosol)
   Genes: WP_006901827.1

Subsystem: Pyrimidine metabolism